AGORA2 Proteus vulgaris MGYG HGUT 02516: Alanine and aspartate metabolism
Organism: Proteus vulgaris MGYG HGUT 02516
9 reactions and 12 genes.
Reactions are grouped by the subsystem they have in other AGORA2 strains.

1. Alanine Racemase (ALAR), EC 5.1.1.1
   L-alanine <-> D-alanine  (cytoplasm)
   Genes: Proteus_vulgaris_MGYG_HGUT_02516__.RAST.CDS.2683 or Proteus_vulgaris_MGYG_HGUT_02516__.RAST.CDS.520 or Proteus_vulgaris_MGYG_HGUT_02516__.RAST.CDS.146

2. D-alanine--D-alanine ligase (EC 6.3.2.4) (ALAALA)
   2 D-alanine + ATP -> ADP + D-Alanyl-D-alanine + H+ + phosphate  (cytoplasm)

3. D-Amino acid dehydrogenase (DAAD), EC 1.4.99.1
   D-alanine + FAD + H2O -> FADH2 + Ammonium + Pyruvate  (cytoplasm)
   Genes: Proteus_vulgaris_MGYG_HGUT_02516__.RAST.CDS.519

4. Argininosuccinate Lyase (ARGSL), EC 4.3.2.1
   N(omega)-(L-Arginino)succinate <-> L-arginine + Fumarate  (cytoplasm)
   Genes: Proteus_vulgaris_MGYG_HGUT_02516__.RAST.CDS.3146

5. Argininosuccinate Synthase (ARGSS), EC 6.3.4.5
   L-aspartate + ATP + L-citrulline -> AMP + N(omega)-(L-Arginino)succinate + H+ + Diphosphate  (cytoplasm)
   Genes: Proteus_vulgaris_MGYG_HGUT_02516__.RAST.CDS.3145

6. asparagine synthetase (ASNS2), EC 6.3.1.1
   L-aspartate + ATP + Ammonium -> AMP + L-asparagine + H+ + Diphosphate  (cytoplasm)
   Genes: Proteus_vulgaris_MGYG_HGUT_02516__.RAST.CDS.2959

7. L-Asparagine Amidohydrolase / Cyanoamino Acid Metabolism / Nitrogen Metabolism Ec:3.5.1.1 Ec:3.5.1.38 (r0127)
   L-asparagine + H2O -> L-aspartate + Ammonium  (cytoplasm)
   Genes: Proteus_vulgaris_MGYG_HGUT_02516__.RAST.CDS.1343

8. L-aspartase (ASPT), EC 4.3.1.1
   L-aspartate -> Fumarate + Ammonium  (cytoplasm)
   Genes: Proteus_vulgaris_MGYG_HGUT_02516__.RAST.CDS.2561

9. Aspartate Transaminase (ASPTA), EC 2.6.1.1
   2-Oxoglutarate + L-aspartate <-> L-glutamate + Oxaloacetate  (cytoplasm)
   Genes: Proteus_vulgaris_MGYG_HGUT_02516__.RAST.CDS.3030 or Proteus_vulgaris_MGYG_HGUT_02516__.RAST.CDS.1321 or Proteus_vulgaris_MGYG_HGUT_02516__.RAST.CDS.808